Oxidative phosphorylation in Agrobacterium tumefaciens str. B6

Class: Energy metabolism. Proteins placed by automatic annotation (unreviewed entries).

Member: cytochrome-c oxidase (EC 7.1.1.9). Genes: fixN (AGR4A_Cc150010, A0A822UVD0), coxA (AGR4A_Cc50102, A0A822V4P8)
  4 Fe(II)-[cytochrome c] + O2 + 8 H(+)(in) = 4 Fe(III)-[cytochrome c] + 2 H2O + 4 H(+)(out) [RHEA:11436]
Other members. Genes: fixP (AGR4A_Cc150007, A0A822UXQ9)
